# 676720874 targets

Organism: Sisymbrium irio
Source: PlantRegMap
Method: promoter scan with the factor's binding motif, no further support

Genes with the motif in their promoter (229):
676749578, 676763764, 676787772, 676777898, 676780310, 676761166, 676738712, 676731394, 676767746, 676725578, 676745606, 676726446, 676782830, 676738918, 676736348, 676701604, 676731070, 676791854, 676739320, 676750196, 676747516, 676783098, 676717400, 676790712, 676786722,
676703144, 676793754, 676765614, 676759028, 676746774, 676728236, 676777336, 676739674, 676700062, 676762196, 676701464, 676744092, 676737280, 676711384, 676762896, 676754564, 676786590, 676755452, 676760642, 676744794, 676738380, 676762842, 676698156, 676771210, 676712432,
676739202, 676734508, 676765104, 676709486, 676747734, 676756994, 676759070, 676717126, 676737154, 676774926, 676767236, 676756346, 676712796, 676792980, 676757852, 676733250, 676760474, 676715512, 676786440, 676770152, 676739820, 676748470, 676777882, 676759106, 676770902,
676755010, 676731340, 676766800, 676743662, 676708104, 676790902, 676708202, 676700038, 676772796, 676718170, 676724430, 676754312, 676707024, 676746646, 676746772, 676766826, 676730066, 676714704, 676761402, 676744836, 676770092, 676715212, 676714980, 676763436, 676721074,
676791878, 676794438, 676751434, 676725290, 676771498, 676780628, 676730198, 676752118, 676717292, 676761640, 676705664, 676776702, 676697004, 676757138, 676778730, 676760410, 676719522, 676791136, 676783416, 676754068, 676718598, 676709218, 676754442, 676706650, 676719150,
676755014, 676748596, 676746760, 676788436, 676710428, 676744606, 676717030, 676774088, 676719792, 676783866, 676711330, 676744268, 676773748, 676748144, 676715374, 676778348, 676792376, 676759272, 676749378, 676767768, 676714090, 676786936, 676774358, 676708846, 676794962,
676751442, 676763998, 676746862, 676787716, 676779530, 676764276, 676721524, 676759082, 676704190, 676763532, 676786934, 676738892, 676789566, 676774020, 676734482, 676709144, 676783652, 676704714, 676769764, 676749656, 676741582, 676776994, 676705434, 676724312, 676748518,
676699056, 676751644, 676705774, 676710038, 676762122, 676774086, 676793548, 676776258, 676751480, 676720762, 676722600, 676756846, 676751642, 676761220, 676698628, 676712470, 676773260, 676771406, 676793710, 676794124, 676729782, 676788342, 676706312, 676728266, 676724612,
676763680, 676742682, 676728286, 676721916, 676787790, 676783864, 676733858, 676721862, 676712690, 676787102, 676788200, 676711806, 676788406, 676730400, 676711826, 676768030, 676706366, 676736194, 676792378, 676777942, 676726676, 676778574, 676715060, 676784888, 676715612,
676758476, 676750524, 676793496, 676739332
